Organism: Methyloceanibacter superfactus. Proteins placed by automatic annotation (unreviewed entries).

Member: 6-carboxytetrahydropterin synthase (EC 4.1.2.50). Genes: AUC69_02290 (A0A1E3VP96)
  7,8-dihydroneopterin 3'-triphosphate + H2O = 6-carboxy-5,6,7,8-tetrahydropterin + triphosphate + acetaldehyde + 2 H(+) [RHEA:27966]
Member: 7-carboxy-7-deazaguanine synthase (EC 4.3.99.3). Genes: queE (AUC69_02285, A0A1E3VPB3)
  6-carboxy-5,6,7,8-tetrahydropterin + H(+) = 7-carboxy-7-carbaguanine + NH4(+) [RHEA:27974]

Pathway: 7-cyano-7-deazaguanine biosynthesis (purine metabolism) in Methyloceanibacter superfactus.
